Glyoxylate and dicarboxylate metabolism - Streptococcus ratti
KEGG pathway srat00630
Organism: Streptococcus ratti (Prokaryotes > Bacteria > Bacilli > Streptococcus)
Projected from a reference pathway through KEGG orthologs, so not all of it need apply to this organism.
Class: Metabolism > Carbohydrate metabolism

[Reactions]
  2-Phosphoglycolate => Glycolate. 2-Phosphoglycolate + H2O <=> Glycolate + Orthophosphate (R01334, EC 3.1.3.18). Catalysed by phosphoglycolate phosphatase: FY406_07420.
  Glycine => L-Serine. 5,10-Methylenetetrahydrofolate + Glycine + H2O <=> Tetrahydrofolate + L-Serine (R00945, EC 2.1.2.1). Catalysed by glycine hydroxymethyltransferase: FY406_08950.
  Glycine => Ammonia. Glycine + Tetrahydrofolate + NAD+ <=> 5,10-Methylenetetrahydrofolate + Ammonia + CO2 + NADH + H+ (R01221, EC 1.4.1.27). Catalysed by dihydrolipoyl dehydrogenase: lpdA (FY406_03490), lpdA (FY406_09915).
  Acetyl-CoA + Oxaloacetate <=> Citrate. Citrate + CoA <=> Acetyl-CoA + H2O + Oxaloacetate (R00351, EC 2.3.3.5). Catalysed by 2-methylcitrate synthase: FY406_00440.
  Citrate <=> cis-Aconitate. Citrate <=> cis-Aconitate + H2O (R01325, EC 4.2.1.3). Catalysed by aconitate hydratase A / 2-methylisocitrate dehydratase: acnA (FY406_00445).
  cis-Aconitate <=> Isocitrate. Isocitrate <=> cis-Aconitate + H2O (R01900, EC 4.2.1.3). Catalysed by aconitate hydratase A / 2-methylisocitrate dehydratase: acnA.
  Oxalate => Formate. Oxalate <=> Formate + CO2 (R00522, EC 4.1.1.2). Catalysed by oxalate decarboxylase: FY406_02485.
  L-Glutamate => L-Glutamine. ATP + L-Glutamate + Ammonia <=> ADP + Orthophosphate + L-Glutamine (R00253, EC 6.3.1.2). Catalysed by glutamine synthetase: glnA (FY406_01285).
  D-Glycerate <=> 2-Hydroxy-3-oxopropanoate. D-Glycerate + NAD+ <=> 2-Hydroxy-3-oxopropanoate + NADH + H+ (R01745, EC 1.1.1.60). Catalysed by 2-hydroxy-3-oxopropionate reductase: FY406_02010.
  D-Glycerate <=> 2-Hydroxy-3-oxopropanoate. D-Glycerate + NADP+ <=> 2-Hydroxy-3-oxopropanoate + NADPH + H+ (R01747, EC 1.1.1.60). Catalysed by 2-hydroxy-3-oxopropionate reductase: FY406_02010.
  D-Glycerate => 2-Phospho-D-glycerate. D-Glycerate + ATP <=> 2-Phospho-D-glycerate + ADP (R08572, EC 2.7.1.165). Catalysed by glycerate 2-kinase: FY406_02015.
  4-Hydroxy-2-oxoglutarate <=> Pyruvate + Glyoxylate (R00470, EC 4.1.3.42). Catalysed by 2-dehydro-3-deoxyphosphogluconate aldolase / (4S)-4-hydroxy-2-oxoglutarate aldolase: FY406_04045.
